AMP biosynthesis via de novo pathway in Moraxella macacae 0408225

Class: Purine metabolism. Proteins placed by automatic annotation (unreviewed entries).

Sub-pathway: AMP from IMP
Step 1 of 2: adenylosuccinate synthase (EC 6.3.4.4). Genes: purA (MOMA_07346, L2F5P7)
  IMP + L-aspartate + GTP = N(6)-(1,2-dicarboxyethyl)-AMP + GDP + phosphate + 2 H(+) [RHEA:15753]
Step 2 of 2: adenylosuccinate lyase (EC 4.3.2.2). Genes: MOMA_07441 (L2F6F1)
  (2S)-2-[5-amino-1-(5-phospho-beta-D-ribosyl)imidazole-4-carboxamido]succinate = 5-amino-1-(5-phospho-beta-D-ribosyl)imidazole-4-carboxamide + fumarate [RHEA:23920]
  N(6)-(1,2-dicarboxyethyl)-AMP = fumarate + AMP [RHEA:16853]
